# Citrate cycle (TCA cycle) - Piscinibacter gummiphilus
KEGG pathway rgu00020
Organism: Piscinibacter gummiphilus (Prokaryotes > Bacteria > Betaproteobacteria > Piscinibacter)
Projected from a reference pathway through KEGG orthologs, so not all of it need apply to this organism.
Class: Metabolism > Carbohydrate metabolism

Citrate cycle (TCA cycle, Krebs cycle) (module M00009, complete in this genome)
Step 1: Acetyl-CoA + Oxaloacetate <=> Citrate. Citrate + CoA <=> Acetyl-CoA + H2O + Oxaloacetate (R00351, EC 2.3.3.1, 2.3.3.5). Catalysed by citrate synthase: A4W93_03365, gltA (A4W93_11620); 2-methylcitrate synthase: A4W93_22220.
Step 2: Citrate <=> Isocitrate. Citrate <=> cis-Aconitate + H2O (R01325, EC 4.2.1.3). Catalysed by aconitate hydratase A / 2-methylisocitrate dehydratase: acnA (A4W93_11490), A4W93_16990. Then: Isocitrate <=> cis-Aconitate + H2O (R01900, EC 4.2.1.3). Catalysed by aconitate hydratase A / 2-methylisocitrate dehydratase: acnA, A4W93_16990. Alternatively: Citrate <=> Isocitrate (R01324, EC 4.2.1.3). Catalysed by aconitate hydratase A / 2-methylisocitrate dehydratase: acnA, A4W93_16990.
Step 3: Isocitrate => 2-Oxoglutarate. Isocitrate + NADP+ <=> Oxalosuccinate + NADPH + H+ (R01899, EC 1.1.1.42). Catalysed by isocitrate dehydrogenase: A4W93_14140. Then: Oxalosuccinate <=> 2-Oxoglutarate + CO2 (R00268, EC 1.1.1.42). Catalysed by isocitrate dehydrogenase: A4W93_14140. Alternatively: Isocitrate + NADP+ <=> 2-Oxoglutarate + CO2 + NADPH + H+ (R00267, EC 1.1.1.42). Catalysed by isocitrate dehydrogenase: A4W93_14140.
Step 4: 2-Oxoglutarate + Enzyme N6-(lipoyl)lysine => [Dihydrolipoyllysine-residue succinyltransferase] S-succinyldihydrolipoyllysine. 2-Oxoglutarate + Thiamin diphosphate <=> 3-Carboxy-1-hydroxypropyl-ThPP + CO2 (R00621, EC 1.2.4.2). Catalysed by 2-oxoglutarate dehydrogenase E1 component: sucA (A4W93_12815). Then: 3-Carboxy-1-hydroxypropyl-ThPP + Enzyme N6-(lipoyl)lysine <=> [Dihydrolipoyllysine-residue succinyltransferase] S-succinyldihydrolipoyllysine + Thiamin diphosphate (R03316, EC 1.2.4.2). Catalysed by 2-oxoglutarate dehydrogenase E1 component: sucA. Alternatively: 2-Oxoglutarate + Enzyme N6-(lipoyl)lysine <=> [Dihydrolipoyllysine-residue succinyltransferase] S-succinyldihydrolipoyllysine + CO2 (R01700, EC 1.2.4.2). Catalysed by 2-oxoglutarate dehydrogenase E1 component: sucA.
Step 5: [Dihydrolipoyllysine-residue succinyltransferase] S-succinyldihydrolipoyllysine <=> Succinyl-CoA + Enzyme N6-(dihydrolipoyl)lysine. Succinyl-CoA + Enzyme N6-(dihydrolipoyl)lysine <=> CoA + [Dihydrolipoyllysine-residue succinyltransferase] S-succinyldihydrolipoyllysine (R02570, EC 2.3.1.61). Catalysed by 2-oxoglutarate dehydrogenase E2 component (dihydrolipoamide succinyltransferase): A4W93_12820.
Step 6: Enzyme N6-(dihydrolipoyl)lysine <=> Enzyme N6-(lipoyl)lysine. Enzyme N6-(dihydrolipoyl)lysine + NAD+ <=> Enzyme N6-(lipoyl)lysine + NADH + H+ (R07618, EC 1.8.1.4). Catalysed by dihydrolipoyl dehydrogenase: A4W93_10420, A4W93_12825.
Step 7: Succinyl-CoA <=> Succinate. ATP + Succinate + CoA <=> ADP + Orthophosphate + Succinyl-CoA (R00405, EC 6.2.1.5). Catalysed by succinyl-CoA synthetase alpha subunit: A4W93_01150; succinyl-CoA synthetase beta subunit: sucC (A4W93_01145).
Step 8: Succinate <=> Fumarate. Quinone + Succinate <=> Hydroquinone + Fumarate (R02164, EC 1.3.5.1). Catalysed by succinate dehydrogenase flavoprotein subunit: A4W93_11605; succinate dehydrogenase iron-sulfur subunit: sdhB (A4W93_11610); succinate dehydrogenase cytochrome b subunit: A4W93_11595; succinate dehydrogenase membrane anchor subunit: A4W93_11600.
Step 9: Fumarate <=> (S)-Malate. (S)-Malate <=> Fumarate + H2O (R01082, EC 4.2.1.2). Catalysed by fumarate hydratase, class I: A4W93_12305; fumarate hydratase, class II: aspA (A4W93_26340).
Step 10: (S)-Malate <=> Oxaloacetate. (S)-Malate + NAD+ <=> Oxaloacetate + NADH + H+ (R00342, EC 1.1.1.37). Catalysed by malate dehydrogenase: A4W93_11585.

Pyruvate oxidation, pyruvate => acetyl-CoA (module M00307, complete in this genome)
Step 1: Pyruvate + Thiamin diphosphate => 2-(alpha-Hydroxyethyl)thiamine diphosphate. Pyruvate + Thiamin diphosphate <=> 2-(alpha-Hydroxyethyl)thiamine diphosphate + CO2 (R00014, EC 1.2.4.1). Catalysed by pyruvate dehydrogenase E1 component: aceE (A4W93_10410).
Step 2: 2-(alpha-Hydroxyethyl)thiamine diphosphate + Enzyme N6-(lipoyl)lysine <=> [Dihydrolipoyllysine-residue acetyltransferase] S-acetyldihydrolipoyllysine + Thiamin diphosphate (R03270, EC 1.2.4.1). Catalysed by pyruvate dehydrogenase E1 component: aceE.
Step 3: [Dihydrolipoyllysine-residue acetyltransferase] S-acetyldihydrolipoyllysine <=> Acetyl-CoA + Enzyme N6-(dihydrolipoyl)lysine. Acetyl-CoA + Enzyme N6-(dihydrolipoyl)lysine <=> CoA + [Dihydrolipoyllysine-residue acetyltransferase] S-acetyldihydrolipoyllysine (R02569, EC 2.3.1.12). Catalysed by pyruvate dehydrogenase E2 component (dihydrolipoyllysine-residue acetyltransferase): A4W93_10415.
- Alternative to steps 1-3: Pyruvate => Acetyl-CoA. Pyruvate + CoA + NAD+ <=> Acetyl-CoA + CO2 + NADH + H+ (R00209, EC 1.2.1.104). Catalysed by pyruvate dehydrogenase E1 component: aceE; dihydrolipoyl dehydrogenase: A4W93_10420, A4W93_12825; pyruvate dehydrogenase E2 component (dihydrolipoyllysine-residue acetyltransferase): A4W93_10415.
Step 4: Enzyme N6-(dihydrolipoyl)lysine <=> Enzyme N6-(lipoyl)lysine. Reaction R07618 (A4W93_10420, A4W93_12825), as in step 6 of module M00009.

Further reactions
- Oxaloacetate => Phosphoenolpyruvate. GTP + Oxaloacetate <=> GDP + Phosphoenolpyruvate + CO2 (R00431, EC 4.1.1.32). Catalysed by phosphoenolpyruvate carboxykinase (GTP): A4W93_28690.
- Oxaloacetate => Phosphoenolpyruvate. ITP + Oxaloacetate <=> IDP + Phosphoenolpyruvate + CO2 (R00726, EC 4.1.1.32). Catalysed by phosphoenolpyruvate carboxykinase (GTP): A4W93_28690.

Other genes on the map
- A4W93_11560: aconitate hydratase

Modules complete in this genome
- Citrate cycle, first carbon oxidation, oxaloacetate => 2-oxoglutarate (M00010)
- Citrate cycle, second carbon oxidation, 2-oxoglutarate => oxaloacetate (M00011)
- Gluconeogenesis, oxaloacetate => fructose-6P (M00003)
- Citrate cycle (TCA cycle, Krebs cycle) (M00009)
- Pyruvate oxidation, pyruvate => acetyl-CoA (M00307)
- Methylcitrate cycle (M00982)
